Organism: Neisseria brasiliensis. Proteins placed by automatic annotation (unreviewed entries).

Member: anhydro-N-acetylmuramic acid kinase (EC 2.7.1.170). Genes: anmK (GJU80_04005, A0A5Q3S0Y7)
  1,6-anhydro-N-acetyl-beta-muramate + ATP + H2O = N-acetyl-D-muramate 6-phosphate + ADP + H(+) [RHEA:24952]
Member: UDP-N-acetylmuramate L-alanyl-gamma-D-glutamyl-meso-2,6-diaminoheptanedioate ligase (EC 6.3.2.45). Genes: mpl (GJU80_00575, A0A7X2GXY6)
  UDP-N-acetyl-alpha-D-muramate + L-alanyl-gamma-D-glutamyl-meso-2,6-diaminopimelate + ATP = UDP-N-acetyl-alpha-D-muramoyl-L-alanyl-gamma-D-glutamyl-meso-2,6-diaminopimelate + ADP + phosphate + H(+) [RHEA:29563]
Other members. Genes: nagZ (GJU80_03170, A0A5Q3S0J4)

Pathway: peptidoglycan recycling (cell wall biogenesis) in Neisseria brasiliensis.
